lipoate biosynthesis and incorporation I

Organism: Brachypodium distachyon
Source: BrachypodiumCyc table of 20230103 (computationally predicted pathway/genome database)

Reactions in order:
1. an octanoyl-[acp] + a [lipoyl-carrier protein]-L-lysine => a [lipoyl-carrier protein] N6-octanoyl-L-lysine + a soluble [acyl-carrier protein] + H+ (EC 2.3.1.181; RXN0-947)
   enzyme: octanoyl transferase, encoded by Bradi1g63900, Bradi3g06440, Bradi4g02837
2. 2 S-adenosyl-L-methionine + a [lipoyl-carrier protein] N6-octanoyl-L-lysine + an [Fe-S] cluster scaffold protein carrying a [4Fe-4S]+2 cluster + 6 H+ + 2 reduced ferredoxin [iron-sulfur] cluster => a [lipoyl-carrier protein]-N6-[(R)-dihydrolipoyl]-L-lysine + 2 5'-deoxyadenosine + 2 L-methionine + an [Fe-S] cluster scaffold protein + 2 S2- + 4 Fe2+ + 2 oxidized ferredoxin [iron-sulfur] cluster (EC 2.8.1.8; RXN0-949)
   enzyme: lipoyl synthase, encoded by Bradi2g20230, Bradi2g51110, Bradi5g12100

Genes (6): Bradi1g63900, Bradi3g06440, Bradi4g02837, Bradi2g20230, Bradi2g51110, Bradi5g12100

Identifier: PWY0-501
Pathway class: Lipoate Biosynthesis and Salvage
Linked pathways: an octanoyl-[acp] -> palmitate biosynthesis II (type II fatty acid synthase); an octanoyl-[acp] -> palmitate biosynthesis II (type II fatty acid synthase)
Evidence in the reference record: experimental

Summary (from the reference record of this pathway):
In Arabidopsis, elements of the pathway for lipoate biosynthesis appear to be present in both chloroplasts and mitochondria [PMID 12062419]. Lipoate synthase is found in both of these organelles [PMID 9808738, 12062419]. There is also evidence that octanoyl-ACP is produced in spinach [PMID 1988450] and pea [PMID 10671542].
